Lysine biosynthesis - Catenibacterium mitsuokai
KEGG pathway cmit00300
Organism: Catenibacterium mitsuokai (Prokaryotes > Bacteria > other Bacillota > Catenibacterium)
Genes are placed on KEGG's reference pathway by orthology. The organism may not use every step.
Class: Metabolism > Amino acid metabolism

Lysine biosynthesis, acetyl-DAP pathway, aspartate => lysine (module M00525, partly present)
1. L-Aspartate => 4-Phospho-L-aspartate. ATP + L-Aspartate <=> ADP + 4-Phospho-L-aspartate (R00480, EC 2.7.2.4). Catalysed by aspartate kinase: NQ499_10065.
2. 4-Phospho-L-aspartate => L-Aspartate 4-semialdehyde. L-Aspartate 4-semialdehyde + Orthophosphate + NADP+ <=> 4-Phospho-L-aspartate + NADPH + H+ (R02291, EC 1.2.1.11). Catalysed by aspartate-semialdehyde dehydrogenase: asd (NQ499_01660).
3. L-Aspartate 4-semialdehyde => (2S,4S)-4-Hydroxy-2,3,4,5-tetrahydrodipicolinate. L-Aspartate 4-semialdehyde + Pyruvate <=> (2S,4S)-4-Hydroxy-2,3,4,5-tetrahydrodipicolinate + H2O (R10147, EC 4.3.3.7). Catalysed by 4-hydroxy-tetrahydrodipicolinate synthase: dapA (NQ499_13470).
4. (2S,4S)-4-Hydroxy-2,3,4,5-tetrahydrodipicolinate => 2,3,4,5-Tetrahydrodipicolinate. 2,3,4,5-Tetrahydrodipicolinate + NAD+ + H2O <=> (2S,4S)-4-Hydroxy-2,3,4,5-tetrahydrodipicolinate + NADH + H+ (R04198, EC 1.17.1.8). Catalysed by 4-hydroxy-tetrahydrodipicolinate reductase: dapB (NQ499_13465). Alternatively: 2,3,4,5-Tetrahydrodipicolinate + NADP+ + H2O <=> (2S,4S)-4-Hydroxy-2,3,4,5-tetrahydrodipicolinate + NADPH + H+ (R04199, EC 1.17.1.8). Catalysed by 4-hydroxy-tetrahydrodipicolinate reductase: dapB.
5. 2,3,4,5-Tetrahydrodipicolinate => N-Acetyl-L-2-amino-6-oxopimelate. 2,3,4,5-Tetrahydrodipicolinate + Acetyl-CoA + H2O <=> N-Acetyl-L-2-amino-6-oxopimelate + CoA (R04364, EC 2.3.1.89). Catalysed by tetrahydrodipicolinate N-acetyltransferase: dapD (NQ499_11300).
6. N-Acetyl-L-2-amino-6-oxopimelate => N6-Acetyl-LL-2,6-diaminoheptanedioate. Reaction R04467. No gene is listed for this step.
7. N6-Acetyl-LL-2,6-diaminoheptanedioate <=> LL-2,6-Diaminoheptanedioate. Reaction R02733. No gene is listed for this step.
8. LL-2,6-Diaminoheptanedioate <=> meso-2,6-Diaminoheptanedioate (R02735, EC 5.1.1.7). Catalysed by diaminopimelate epimerase: dapF (NQ499_11305).
9. meso-2,6-Diaminoheptanedioate => L-Lysine. meso-2,6-Diaminoheptanedioate <=> L-Lysine + CO2 (R00451, EC 4.1.1.20). Catalysed by diaminopimelate decarboxylase: lysA (NQ499_13460).

Further reactions
- N-Succinyl-2-L-amino-6-oxoheptanedioate <=> N-Succinyl-LL-2,6-diaminoheptanedioate. N-Succinyl-LL-2,6-diaminoheptanedioate + 2-Oxoglutarate <=> N-Succinyl-2-L-amino-6-oxoheptanedioate + L-Glutamate (R04475, EC 2.6.1.17). Catalysed by acetylornithine/N-succinyldiaminopimelate aminotransferase: NQ499_11290.
- meso-2,6-Diaminoheptanedioate => UDP-N-acetylmuramoyl-L-alanyl-gamma-D-glutamyl-meso-2,6-diaminopimelate. ATP + UDP-N-acetylmuramoyl-L-alanyl-D-glutamate + meso-2,6-Diaminoheptanedioate <=> ADP + Orthophosphate + UDP-N-acetylmuramoyl-L-alanyl-gamma-D-glutamyl-meso-2,6-diaminopimelate (R02788, EC 6.3.2.13). Catalysed by UDP-N-acetylmuramoyl-L-alanyl-D-glutamate--2,6-diaminopimelate ligase: NQ499_10960.
- UDP-N-acetylmuramoyl-L-alanyl-gamma-D-glutamyl-meso-2,6-diaminopimelate => UDP-N-acetylmuramoyl-L-alanyl-D-glutamyl-6-carboxy-L-lysyl-D-alanyl-D-alanine. ATP + UDP-N-acetylmuramoyl-L-alanyl-gamma-D-glutamyl-meso-2,6-diaminopimelate + D-Alanyl-D-alanine <=> ADP + Orthophosphate + UDP-N-acetylmuramoyl-L-alanyl-D-glutamyl-6-carboxy-L-lysyl-D-alanyl-D-alanine (R04617, EC 6.3.2.10). Catalysed by UDP-N-acetylmuramoyl-tripeptide--D-alanyl-D-alanine ligase: NQ499_02685.
- L-Homoserine <=> L-Aspartate 4-semialdehyde. L-Homoserine + NAD+ <=> L-Aspartate 4-semialdehyde + NADH + H+ (R01773, EC 1.1.1.3). Catalysed by homoserine dehydrogenase: NQ499_11590.
- L-Homoserine <=> L-Aspartate 4-semialdehyde. L-Homoserine + NADP+ <=> L-Aspartate 4-semialdehyde + NADPH + H+ (R01775, EC 1.1.1.3). Catalysed by homoserine dehydrogenase: NQ499_11590.
